O-Antigen nucleotide sugar biosynthesis - Candidatus Brocadia sp. Ega_18-Q3-R5-49_MAXAC.112v2
KEGG pathway broc00541
Organism: Candidatus Brocadia sp. Ega_18-Q3-R5-49_MAXAC.112v2 (Prokaryotes > Bacteria > Planctomycetota > Brocadia)
Projected from a reference pathway through KEGG orthologs, so not all of it need apply to this organism.
Class: Metabolism > Glycan biosynthesis and metabolism

CMP-KDO biosynthesis, ribulose-5P => CMP-KDO (module M00063, complete in this genome):
Step 1: D-Ribulose 5-phosphate <=> D-Arabinose 5-phosphate. D-Arabinose 5-phosphate <=> D-Ribulose 5-phosphate (R01530, EC 5.3.1.13). Catalysed by arabinose-5-phosphate isomerase: IPI25_08530.
Step 2: D-Arabinose 5-phosphate => 3-Deoxy-D-manno-octulosonate 8-phosphate. 3-Deoxy-D-manno-octulosonate 8-phosphate + Orthophosphate <=> Phosphoenolpyruvate + D-Arabinose 5-phosphate + H2O (R03254, EC 2.5.1.55). Catalysed by 2-dehydro-3-deoxyphosphooctonate aldolase (KDO 8-P synthase): kdsA (IPI25_04430).
Step 3: 3-Deoxy-D-manno-octulosonate 8-phosphate => 3-Deoxy-D-manno-octulosonate. 3-Deoxy-D-manno-octulosonate 8-phosphate + H2O <=> 3-Deoxy-D-manno-octulosonate + Orthophosphate (R03350, EC 3.1.3.45). Catalysed by 3-deoxy-D-manno-octulosonate 8-phosphate phosphatase (KDO 8-P phosphatase): IPI25_08525.
Step 4: 3-Deoxy-D-manno-octulosonate => CMP-3-deoxy-D-manno-octulosonate. CTP + 3-Deoxy-D-manno-octulosonate <=> Diphosphate + CMP-3-deoxy-D-manno-octulosonate (R03351, EC 2.7.7.38). Catalysed by 3-deoxy-manno-octulosonate cytidylyltransferase (CMP-KDO synthetase): kdsB (IPI25_11695).

dTDP-L-Rha biosynthesis, Glc-1P => dTDP-L-Rha (module M00793, complete in this genome):
Step 1: D-Glucose 1-phosphate => dTDP-glucose. dTTP + D-Glucose 1-phosphate <=> Diphosphate + dTDP-glucose (R02328, EC 2.7.7.24). Catalysed by glucose-1-phosphate thymidylyltransferase: rfbA (IPI25_13025); UDP-N-acetylglucosamine diphosphorylase / glucose-1-phosphate thymidylyltransferase / UDP-N-acetylgalactosamine diphosphorylase / glucosamine-1-phosphate N-acetyltransferase / galactosamine-1-phosphate N-acetyltransferase: IPI25_07910.
Step 2: dTDP-glucose => dTDP-4-oxo-6-deoxy-D-glucose. dTDP-glucose <=> dTDP-4-oxo-6-deoxy-D-glucose + H2O (R06513, EC 4.2.1.46). Catalysed by dTDP-glucose 4,6-dehydratase: rfbB (IPI25_04365), IPI25_11245.
Step 3: dTDP-4-oxo-6-deoxy-D-glucose <=> dTDP-4-dehydro-beta-L-rhamnose (R06514, EC 5.1.3.13). Catalysed by dTDP-4-dehydrorhamnose 3,5-epimerase: rfbC (IPI25_05935), rfbC (IPI25_13020).
Step 4: dTDP-4-dehydro-beta-L-rhamnose => dTDP-L-rhamnose. dTDP-L-rhamnose + NADP+ <=> dTDP-4-dehydro-beta-L-rhamnose + NADPH + H+ (R02777, EC 1.1.1.133). Catalysed by dTDP-4-dehydrorhamnose reductase: IPI25_00890, IPI25_12995, rfbD (IPI25_14450).

ADP-LDmanHep biosynthesis, sedoheptulose-7P => ADP-LDmanHep (module M00064, partly present):
Step 1: Sedoheptulose 7-phosphate <=> D-glycero-beta-D-manno-Heptose 7-phosphate (R05645, EC 5.3.1.28). Catalysed by D-sedoheptulose 7-phosphate isomerase: IPI25_05390.
Step 2: D-glycero-beta-D-manno-Heptose 7-phosphate => D-glycero-beta-D-manno-Heptose 1,7-bisphosphate. ATP + D-glycero-beta-D-manno-Heptose 7-phosphate <=> ADP + D-glycero-beta-D-manno-Heptose 1,7-bisphosphate (R05646, EC 2.7.1.167). Catalysed by D-glycero-beta-D-manno-heptose-7-phosphate kinase: IPI25_05380.
Step 3: D-glycero-beta-D-manno-Heptose 1,7-bisphosphate => D-glycero-beta-D-manno-Heptose 1-phosphate. D-glycero-beta-D-manno-Heptose 1,7-bisphosphate + H2O <=> D-glycero-beta-D-manno-Heptose 1-phosphate + Orthophosphate (R05647, EC 3.1.3.82). Catalysed by D-glycero-D-manno-heptose 1,7-bisphosphate phosphatase: IPI25_05395.
Step 4: D-glycero-beta-D-manno-Heptose 1-phosphate => ADP-D-glycero-beta-D-manno-heptose. ATP + D-glycero-beta-D-manno-Heptose 1-phosphate <=> Diphosphate + ADP-D-glycero-beta-D-manno-heptose (R05644, EC 2.7.7.70). Catalysed by D-glycero-beta-D-manno-heptose 1-phosphate adenylyltransferase: rfaE2 (IPI25_05385).
Step 5: ADP-D-glycero-beta-D-manno-heptose => ADP-L-glycero-beta-D-manno-heptose. Reaction R05176. No gene is listed for this step.

GDP-DDmanHep biosynthesis, sedoheptulose-7P => GDP-DDmanHep (module M01028, partly present):
Step 1: Sedoheptulose 7-phosphate <=> D-glycero-alpha-D-manno-Heptose 7-phosphate (R09769, EC 5.3.1.28). Catalysed by D-sedoheptulose 7-phosphate isomerase: IPI25_05390.
Step 2: D-glycero-alpha-D-manno-Heptose 7-phosphate => D-glycero-alpha-D-manno-Heptose 1,7-bisphosphate. Reaction R09770. No gene is listed for this step.
Step 3: D-glycero-alpha-D-manno-Heptose 1,7-bisphosphate => D-glycero-alpha-D-manno-Heptose 1-phosphate. D-glycero-alpha-D-manno-Heptose 1,7-bisphosphate + H2O <=> D-glycero-alpha-D-manno-Heptose 1-phosphate + Orthophosphate (R09771, EC 3.1.3.83). Catalysed by D-glycero-D-manno-heptose 1,7-bisphosphate phosphatase: IPI25_05395.
Step 4: D-glycero-alpha-D-manno-Heptose 1-phosphate => GDP-D-glycero-alpha-D-manno-heptose. Reaction R09772. No gene is listed for this step.

Further reactions:
UDP-glucose => UDP-glucuronate. UDP-glucose + H2O + 2 NAD+ <=> UDP-glucuronate + 2 NADH + 2 H+ (R00286, EC 1.1.1.22). Catalysed by UDPglucose 6-dehydrogenase: IPI25_09490.
D-Glucose 1-phosphate <=> CDP-glucose. CTP + D-Glucose 1-phosphate <=> Diphosphate + CDP-glucose (R00956, EC 2.7.7.33). Catalysed by glucose-1-phosphate cytidylyltransferase: rfbF (IPI25_05950).
CDP-3,6-dideoxy-D-glucose <=> CDP-3,6-dideoxy-D-mannose (R04266, EC 5.1.3.10). Catalysed by CDP-paratose 2-epimerase: IPI25_09915, IPI25_09920.
UDP-N-acetyl-alpha-D-glucosamine => UDP-N-acetyl-2-amino-2-deoxy-D-glucuronate. UDP-N-acetyl-alpha-D-glucosamine + 2 NAD+ + H2O <=> UDP-N-acetyl-2-amino-2-deoxy-D-glucuronate + 2 NADH + 2 H+ (R00421, EC 1.1.1.136). Catalysed by UDP-N-acetyl-D-glucosamine dehydrogenase: IPI25_00145, IPI25_08270.
GDP-4-dehydro-6-deoxy-D-mannose => GDP-L-fucose. GDP-L-fucose + NADP+ <=> GDP-4-dehydro-6-deoxy-D-mannose + NADPH + H+ (R05692, EC 1.1.1.271). Catalysed by GDP-L-fucose synthase: IPI25_06070.
UDP-N-acetyl-alpha-D-glucosamine <=> UDP-N-acetyl-D-mannosamine (R00420, EC 5.1.3.14). Catalysed by UDP-N-acetylglucosamine 2-epimerase (non-hydrolysing): wecB (IPI25_07210).
D-Mannose 1-phosphate <=> GDP-mannose. GTP + D-Mannose 1-phosphate <=> Diphosphate + GDP-mannose (R00885, EC 2.7.7.13). Catalysed by mannose-1-phosphate guanylyltransferase / mannose-6-phosphate isomerase: IPI25_07815.
N-Acetyl-alpha-D-glucosamine 1-phosphate => UDP-N-acetyl-alpha-D-glucosamine. UTP + N-Acetyl-alpha-D-glucosamine 1-phosphate <=> Diphosphate + UDP-N-acetyl-alpha-D-glucosamine (R00416, EC 2.7.7.23). Catalysed by UDP-N-acetylglucosamine/UDP-N-acetylgalactosamine diphosphorylase: IPI25_12120; UDP-N-acetylglucosamine diphosphorylase / glucose-1-phosphate thymidylyltransferase / UDP-N-acetylgalactosamine diphosphorylase / glucosamine-1-phosphate N-acetyltransferase / galactosamine-1-phosphate N-acetyltransferase: IPI25_07910.

Modules complete in this genome:
CMP-KDO biosynthesis, ribulose-5P => CMP-KDO (M00063)
dTDP-L-Rha biosynthesis, Glc-1P => dTDP-L-Rha (M00793)
